Beta-ketoadipate pathway in Duganella aquatilis

Class: Aromatic compound metabolism. Proteins placed by automatic annotation (unreviewed entries).

Sub-pathway: 5-oxo-4,5-dihydro-2-furylacetate from catechol
Step 1 of 3: catechol 1,2-dioxygenase (EC 1.13.11.1). Genes: catA (GJ698_08435, A0A844DAG3)
  catechol + O2 = cis,cis-muconate + 2 H(+) [RHEA:23852]
Step 3 of 3: muconolactone Delta-isomerase (EC 5.3.3.4). Genes: catC (GJ698_08430, A0A844CUS7)
  (S)-muconolactone = (4,5-dihydro-5-oxofuran-2-yl)-acetate [RHEA:12348]
